Organism: Avicennia marina
Source: MapMan bin assignment (PLAZA 5.0)

Genes assigned to this bin (1):
- MSTRG.25983

MapMan bin: Photosynthesis > photophosphorylation > chlororespiration > NADH dehydrogenase-like (NDH) complex > electron donor-binding subcomplex E > component NdhU
Identifier: 1.1.8.1.5.3
Parent bin: Photosynthesis > photophosphorylation > chlororespiration > NADH dehydrogenase-like (NDH) complex > electron donor-binding subcomplex E
